Pathway: Pinene, camphor and geraniol degradation - Candidatus Francisella endociliophora
KEGG pathway frf00907
Organism: Candidatus Francisella endociliophora (Prokaryotes > Bacteria > other Gammaproteobacteria > Francisella)
The steps and any description are KEGG's general ones. This genome's genes are matched to them by orthology.
Only part of this genome's gene assignments is listed here.
Class: Metabolism > Metabolism of terpenoids and polyketides

[Reactions]
7-Methyl-3-oxo-6-octenoyl-CoA => 5-Methylhex-4-enoyl-CoA. 7-Methyl-3-oxo-6-octenoyl-CoA + CoA <=> 5-Methylhex-4-enoyl-CoA + Acetyl-CoA (R08091, EC 2.3.1.16). Catalysed by acetyl-CoA acyltransferase: LO80_08450.
5-Methyl-3-oxo-4-hexenoyl-CoA => 3-Methylcrotonyl-CoA. 5-Methyl-3-oxo-4-hexenoyl-CoA + CoA <=> 3-Methylcrotonyl-CoA + Acetyl-CoA (R08095, EC 2.3.1.16). Catalysed by acetyl-CoA acyltransferase: LO80_08450.
